Histidine metabolism - Paenacidovorax monticola
KEGG pathway amon00340
Organism: Paenacidovorax monticola (Prokaryotes > Bacteria > Betaproteobacteria > Paenacidovorax)
Projected from a reference pathway through KEGG orthologs, so not all of it need apply to this organism.
Class: Metabolism > Amino acid metabolism

[Histidine degradation, histidine => N-formiminoglutamate => glutamate (module M00045, complete in this genome)]
1. L-Histidine => Urocanate. L-Histidine <=> Urocanate + Ammonia (R01168, EC 4.3.1.3). Catalysed by histidine ammonia-lyase: hutH (H9L24_03120).
2. Urocanate => 4-Imidazolone-5-propanoate. 4-Imidazolone-5-propanoate <=> Urocanate + H2O (R02914, EC 4.2.1.49). Catalysed by urocanate hydratase: H9L24_03125.
3. 4-Imidazolone-5-propanoate => N-Formimino-L-glutamate. 4-Imidazolone-5-propanoate + H2O <=> N-Formimino-L-glutamate (R02288, EC 3.5.2.7). Catalysed by imidazolonepropionase: H9L24_03160.
4. N-Formimino-L-glutamate => N-Formyl-L-glutamate. N-Formimino-L-glutamate + H2O <=> N-Formyl-L-glutamate + Ammonia (R02286, EC 3.5.3.13). Catalysed by formimidoylglutamate deiminase: H9L24_03175.
5. N-Formyl-L-glutamate => L-Glutamate. N-Formyl-L-glutamate + H2O <=> Formate + L-Glutamate (R00525, EC 3.5.1.68). Catalysed by N-formylglutamate deformylase: hutG (H9L24_03180).

[Histidine biosynthesis, PRPP => histidine (module M00026, partly present)]
1. 5-Phospho-alpha-D-ribose 1-diphosphate <=> 1-(5-Phospho-D-ribosyl)-ATP. 1-(5-Phospho-D-ribosyl)-ATP + Diphosphate <=> ATP + 5-Phospho-alpha-D-ribose 1-diphosphate (R01071, EC 2.4.2.17). Catalysed by ATP phosphoribosyltransferase: H9L24_19755; ATP phosphoribosyltransferase regulatory subunit: H9L24_07825.
2. 1-(5-Phospho-D-ribosyl)-ATP => Phosphoribosyl-AMP. 1-(5-Phospho-D-ribosyl)-ATP + H2O <=> Phosphoribosyl-AMP + Diphosphate (R04035, EC 3.6.1.31). Catalysed by phosphoribosyl-ATP pyrophosphohydrolase: H9L24_19820.
3. Phosphoribosyl-AMP => 5-(5-Phospho-D-ribosylaminoformimino)-1-(5-phosphoribosyl)-imidazole-4-carboxamide. Phosphoribosyl-AMP + H2O <=> 5-(5-Phospho-D-ribosylaminoformimino)-1-(5-phosphoribosyl)-imidazole-4-carboxamide (R04037, EC 3.5.4.19). Catalysed by phosphoribosyl-AMP cyclohydrolase: hisI (H9L24_19815).
4. 5-(5-Phospho-D-ribosylaminoformimino)-1-(5-phosphoribosyl)-imidazole-4-carboxamide <=> N-(5'-Phospho-D-1'-ribulosylformimino)-5-amino-1-(5''-phospho-D-ribosyl)-4-imidazolecarboxamide (R04640, EC 5.3.1.16). Catalysed by phosphoribosylformimino-5-aminoimidazole carboxamide ribotide isomerase: hisA (H9L24_19800).
5. N-(5'-Phospho-D-1'-ribulosylformimino)-5-amino-1-(5''-phospho-D-ribosyl)-4-imidazolecarboxamide => D-erythro-1-(Imidazol-4-yl)glycerol 3-phosphate. N-(5'-Phospho-D-1'-ribulosylformimino)-5-amino-1-(5''-phospho-D-ribosyl)-4-imidazolecarboxamide + L-Glutamine <=> D-erythro-1-(Imidazol-4-yl)glycerol 3-phosphate + 1-(5'-Phosphoribosyl)-5-amino-4-imidazolecarboxamide + L-Glutamate (R04558, EC 4.3.2.10). Catalysed by imidazole glycerol-phosphate synthase subunit HisF: hisF (H9L24_19805); imidazole glycerol-phosphate synthase subunit HisH: hisH (H9L24_19795).
6. D-erythro-1-(Imidazol-4-yl)glycerol 3-phosphate => 3-(Imidazol-4-yl)-2-oxopropyl phosphate. D-erythro-1-(Imidazol-4-yl)glycerol 3-phosphate <=> 3-(Imidazol-4-yl)-2-oxopropyl phosphate + H2O (R03457, EC 4.2.1.19). Catalysed by imidazoleglycerol-phosphate dehydratase: hisB (H9L24_19790).
7. 3-(Imidazol-4-yl)-2-oxopropyl phosphate <=> L-Histidinol phosphate. L-Histidinol phosphate + 2-Oxoglutarate <=> 3-(Imidazol-4-yl)-2-oxopropyl phosphate + L-Glutamate (R03243, EC 2.6.1.9). Catalysed by histidinol-phosphate aminotransferase: H9L24_00825, H9L24_03170, H9L24_19785.
8. L-Histidinol phosphate => L-Histidinol. L-Histidinol phosphate + H2O <=> L-Histidinol + Orthophosphate (R03013, EC 3.1.3.15). Catalysed by histidinol-phosphatase: H9L24_21135.
9. L-Histidinol => L-Histidinal. Reaction R03012. No gene is listed for this step.
10. L-Histidinal => L-Histidine. Reaction R01163. No gene is listed for this step.

[Further reactions]
* L-Glutamate + L-Cysteine => gamma-L-Glutamyl-L-cysteine. ATP + L-Glutamate + L-Cysteine <=> ADP + Orthophosphate + gamma-L-Glutamyl-L-cysteine (R00894, EC 6.3.2.2). Catalysed by glutamate---cysteine ligase: gshA (H9L24_17225).
* Imidazole-4-acetaldehyde => Imidazole-4-acetate. Imidazole-4-acetaldehyde + NAD+ + H2O <=> Imidazole-4-acetate + NADH + H+ (R04065, EC 1.2.1.3). Catalysed by aldehyde dehydrogenase (NAD+): H9L24_01380, H9L24_19550.

[Modules complete in this genome]
* Histidine degradation, histidine => N-formiminoglutamate => glutamate (M00045)
